One subsystem of Path2Models BMID000000140938, a genome-scale metabolic model of Paramecium tetraurelia strain d4-2: 19 reactions and 22 genes.
The model assigns no subsystems; reactions are grouped by the KEGG pathway of their KEGG reaction, so a group may be only a fragment of its pathway. Arrows are two-way because the pipeline did not curate directions.

1. L-Glutamate:ammonia ligase (ADP-forming), EC 6.3.1.2
   H(+) + L-glutamine zwitterion + ADP + phosphate ⇌ NH4(+) + ATP + L-glutamate  (intracellular)
   Genes: GSPATT00007607001 or GSPATT00015124001 or GSPATT00023194001 or GSPATT00023993001 or GSPATT00025766001 or GSPATT00036927001 or GSPATT00037957001

2. L-glutamate:NAD+ oxidoreductase (deaminating), EC 1.4.1.2, 1.4.1.3, 1.4.1.4
   H2O + NAD(+) + L-glutamate ⇌ H(+) + NADH(2-) + NH4(+) + 2-oxoglutarate  (intracellular)
   Genes: GSPATT00012182001 or GSPATT00031334001 or GSPATT00023219001

3. L-Glutamate:NADP+ oxidoreductase (deaminating), EC 1.4.1.13, 1.4.1.2, 1.4.1.3, 1.4.1.4
   H2O + NADP(+) + L-glutamate ⇌ H(+) + NH4(+) + 2-oxoglutarate + NADPH  (intracellular)
   Genes: GSPATT00012182001 or GSPATT00031334001 or GSPATT00023219001

4. L-Ornithine:2-oxo-acid aminotransferase, EC 2.6.1.13
   L-ornithinium(1+) + 2-oxoglutarate ⇌ L-glutamic 5-semialdehyde zwitterion + L-glutamate  (intracellular)
   Genes: GSPATT00021115001 or GSPATT00023021001

5. L-Glutamate 5-semialdehyde:NAD+ oxidoreductase, EC 1.5.1.12
   H2O + L-glutamic 5-semialdehyde zwitterion + NAD(+) ⇌ 2 H(+) + NADH(2-) + L-glutamate  (intracellular)
   Genes: GSPATT00008519001 or GSPATT00010303001 or GSPATT00012906001

6. (S)-1-pyrroline-5-carboxylate:NAD+ oxidoreductase, EC 1.5.1.-, 1.5.1.12
   2 H2O + (S)-1-pyrroline-5-carboxylate + NAD(+) ⇌ H(+) + NADH(2-) + L-glutamate  (intracellular)
   Genes: GSPATT00008519001 or GSPATT00010303001 or GSPATT00012906001

7. (S)-1-pyrroline-5-carboxylate:NADP+ oxidoreductase, EC 1.5.1.12
   2 H2O + (S)-1-pyrroline-5-carboxylate + NADP(+) ⇌ H(+) + NADPH + L-glutamate  (intracellular)
   Genes: GSPATT00008519001 or GSPATT00010303001 or GSPATT00012906001

8. L-erythro-4-hydroxyglutamate:2-oxoglutarate aminotransferase, EC 2.6.1.1, 2.6.1.23
   2-oxoglutarate + 4-hydroxy-L-glutamate(1-) ⇌ L-glutamate + D-4-hydroxy-2-oxoglutarate  (intracellular)
   Genes: GSPATT00011187001 or GSPATT00023219001 or GSPATT00023966001

9. D-Aspartate:2-oxoglutarate aminotransferase, EC 2.6.1.21
   4-hydroxy-L-glutamate(1-) + oxaloacetate ⇌ D-4-hydroxy-2-oxoglutarate + D-aspartate(1-)  (intracellular)
   Genes: GSPATT00011187001 or GSPATT00023219001 or GSPATT00023966001

10. L-Glutamine amidohydrolase, EC 1.4.1.13, 1.4.7.1, 3.5.1.2, 3.5.1.38, 4.3.3.6, 6.3.5.4, 6.3.5.5
   H2O + L-glutamine zwitterion ⇌ NH4(+) + L-glutamate  (intracellular)
   Genes: GSPATT00007607001 or GSPATT00015124001 or GSPATT00023194001 or GSPATT00023993001 or GSPATT00025766001 or GSPATT00036927001 or GSPATT00037957001

11. L-1-Pyrroline-3-hydroxy-5-carboxylate:NAD+ oxidoreductase, EC 1.5.1.-, 1.5.1.12
   2 H2O + NAD(+) + 1-pyrroline-3-hydroxy-5-carboxylate ⇌ H(+) + NADH(2-) + 4-hydroxy-L-glutamate(1-)  (intracellular)
   Genes: GSPATT00008519001 or GSPATT00010303001 or GSPATT00012906001

12. L-1-Pyrroline-3-hydroxy-5-carboxylate:NADP+ oxidoreductase, EC 1.5.1.12
   2 H2O + NADP(+) + 1-pyrroline-3-hydroxy-5-carboxylate ⇌ H(+) + 4-hydroxy-L-glutamate(1-) + NADPH  (intracellular)
   Genes: GSPATT00008519001 or GSPATT00010303001 or GSPATT00012906001

13. L-erythro-4-Hydroxyglutamate:NAD+ oxidoreductase, EC 1.5.1.12, 1.5.99.8
   H2O + L-4-hydroxyglutamate semialdehyde + NAD(+) ⇌ 2 H(+) + NADH(2-) + 4-hydroxy-L-glutamate(1-)  (intracellular)
   Genes: GSPATT00008519001 or GSPATT00010303001 or GSPATT00012906001

14. 4-aminobutanal:NAD+ 1-oxidoreductase, EC 1.2.1.-, 1.2.1.19, 1.2.1.3
   H2O + 4-ammoniobutanal + NAD(+) ⇌ 2 H(+) + NADH(2-) + 4-aminobutanoate  (intracellular)
   Genes: GSPATT00002104001 or GSPATT00012439001

15. 4-Aminobutyraldehyde:NAD+ oxidoreductase, EC 1.2.1.3
   H2O + 4-ammoniobutanal + NADP(+) ⇌ 2 H(+) + 4-aminobutanoate + NADPH  (intracellular)
   Genes: GSPATT00002104001 or GSPATT00012439001

16. N4-Acetylaminobutanal:NAD+ oxidoreductase, EC 1.2.1.3
   2 H(+) + NADH(2-) + 4-acetamidobutanoate ⇌ 4-acetamidobutanal + H2O + NAD(+)  (intracellular)
   Genes: GSPATT00002104001 or GSPATT00012439001

17. L-Arginine amidinohydrolase, EC 3.5.3.1
   H2O + L-argininium(1+) ⇌ L-ornithinium(1+) + urea  (intracellular)
   Genes: GSPATT00018241001

18. L-ornithine carboxy-lyase (putrescine-forming), EC 4.1.1.17
   H(+) + L-ornithinium(1+) ⇌ putrescine + CO(2)  (intracellular)
   Genes: GSPATT00007427001

19. Agmatine amidinohydrolase, EC 3.5.3.11
   H2O + agmatinium(2+) ⇌ urea + putrescine  (intracellular)
   Genes: GSPATT00012871001

Genes: GSPATT00012182001, GSPATT00031334001, GSPATT00023219001, GSPATT00007607001, GSPATT00015124001, GSPATT00023194001, GSPATT00023993001, GSPATT00025766001, GSPATT00036927001, GSPATT00037957001, GSPATT00008519001, GSPATT00010303001, GSPATT00012906001, GSPATT00018241001, GSPATT00021115001, GSPATT00023021001, GSPATT00011187001, GSPATT00023966001, GSPATT00012871001, GSPATT00007427001, GSPATT00002104001, GSPATT00012439001

Subsystem: Arginine and proline metabolism